Efferocytosis - Australozyma saopauloensis
KEGG pathway asau04148
Organism: Australozyma saopauloensis (Eukaryotes > Fungi > Ascomycetes > Pichiomycetes)
The steps and any description are KEGG's general ones. This genome's genes are matched to them by orthology.
Class: Cellular Processes > Transport and catabolism

[Interactions and regulation (reference wiring, genes placed by orthology)]
* PUMCH_003155 binds LEM3/CDC50.
* PUMCH_003155 changes state to Phosphatidylserine.
* YPT52 binds VPS8 group (VPS8, VPS11, VPS16, PUMCH_001321, VPS33).
* PUMCH_000936/PPS1 inhibits CEK1/PUMCH_004618.
* PUMCH_000756 group (PUMCH_000756, PUMCH_002367, PUMCH_002498, PUMCH_004851) changes state to L-Arginine.
* VPS11 group (VPS11, VPS16, PUMCH_001321, VPS33, PUMCH_000891, VPS41) binds YPT7/YPT72.

[Genes]
* RIP1 (88173148): ubiquinol-cytochrome c reductase iron-sulfur subunit [K00411; EC 7.1.1.8]
* PUMCH_003254 (88174318): lysosomal acid lipase/cholesteryl ester hydrolase [K01052; EC 3.1.1.13]
* SPE1 (88171247): ornithine decarboxylase [K01581; EC 4.1.1.17]
* CEK1 (88174035): mitogen-activated protein kinase 1/3 [K04371; EC 2.7.11.24]
* PUMCH_004618 (88175678): mitogen-activated protein kinase 1/3 [K04371; EC 2.7.11.24]
* RAC1 (88176219): Ras-related C3 botulinum toxin substrate 1 [K04392]
* HOG1 (88175626): p38 MAP kinase [K04441; EC 2.7.11.24]
* PUMCH_000936 (88172004): dual specificity protein phosphatase [K04459; EC 3.1.3.16, 3.1.3.48]
* PPS1 (88174588): dual specificity protein phosphatase [K04459; EC 3.1.3.16, 3.1.3.48]
* LCB4 (88172896): sphingosine kinase [K04718; EC 2.7.1.91]
* YPT52 (88175274): Ras-related protein Rab-5B [K07888]
* YPT7 (88172204): Ras-related protein Rab-7A [K07897; EC 3.6.5.2]
* YPT72 (88173948): Ras-related protein Rab-7A [K07897; EC 3.6.5.2]
* PUMCH_003155 (88174219): phospholipid-transporting ATPase [K14802; EC 7.6.2.1]
* VPS8 (88171625): vacuolar protein sorting-associated protein 8 [K20178]
* VPS11 (88174408): vacuolar protein sorting-associated protein 11 [K20179]
* VPS16 (88174620): vacuolar protein sorting-associated protein 16 [K20180]
* PUMCH_001321 (88172387): vacuolar protein sorting-associated protein 18 [K20181]
* VPS33 (88171590): vacuolar protein sorting-associated protein 33A [K20182]
* PUMCH_000891 (88171959): Vam6/Vps39-like protein vacuolar protein sorting-associated protein 39 [K20183]
* VPS41 (88172313): vacuolar protein sorting-associated protein 41 [K20184]
* PUMCH_000756 (88171824): solute carrier family 66 (lysosomal lysine-arginine transporter), member 1 [K23678]
* PUMCH_002367 (88173432): solute carrier family 66 (lysosomal lysine-arginine transporter), member 1 [K23678]
* PUMCH_002498 (88173563): solute carrier family 66 (lysosomal lysine-arginine transporter), member 1 [K23678]
* PUMCH_004851 (88175911): solute carrier family 66 (lysosomal lysine-arginine transporter), member 1 [K23678]
* LEM3 (88172825): cell cycle control protein 50 [K26935]
* CDC50 (88174524): cell cycle control protein 50 [K26935]
